# Bacterial invasion of epithelial cells - Ptychodera flava
KEGG pathway pfll05100
Organism: Ptychodera flava (Eukaryotes > Animals > other Deuterostomes > Hemichordates)
Derived from the reference map by orthology, which does not show that the pathway is active here.
Class: Human Diseases > Infectious disease: bacterial

## Interactions and regulation (reference wiring, genes placed by orthology)
- 139143334 [CTNNB1] is linked to 139119835 [CTNNA]/139120377 [CTNNA] (relation type not given).
- 139126135 [CBL] ubiquitinates 139134593 [MET]/139135408 [MET].
- 139115350 [CTTN] activates 139152558 [DNM1_3].
- 139116861 [ITGB1]/139140096 [ITGB1] activates 139131638 [ILK].
- 139131638 [ILK] phosphorylates 139144999 [PXN].
- 139144999 [PXN] activates 139116605 [ACTB_G1] group (139116605 [ACTB_G1], 139150941 [ACTB_G1], 139150942 [ACTB_G1], 139150945 [ACTB_G1], 139150946 [ACTB_G1], 139150955 [ACTB_G1], 139150958 [ACTB_G1], 139150962 [ACTB_G1], 139151767 [ACTB_G1], 139151768 [ACTB_G1], 139151769 [ACTB_G1], 139151770 [ACTB_G1], 139151771 [ACTB_G1], 139151772 [ACTB_G1], 139151773 [ACTB_G1], 139151774 [ACTB_G1], 139151776 [ACTB_G1], 139151778 [ACTB_G1], 139151779 [ACTB_G1], 139151781 [ACTB_G1], 139151782 [ACTB_G1], 139152217 [ACTB_G1]).
- 139138885 [PIK3R1_2_3]/139136552 [PIK3CA_B_D]/139136614 [PIK3CA_B_D] activates 139118663 [CDC42] group (139118663 [CDC42], 139137166 [CDC42], 139137167 [CDC42], 139137168 [CDC42], 139137721 [CDC42], 139140268 [CDC42]).
- 139118663 [CDC42] group activates 139135851 [WASL].
- 139135851 [WASL] activates 139149960 [ACTR2] group (139149960 [ACTR2], 139144029 [ACTR3], 139152487 [ARPC5], 139135123 [ARPC4], 139145114 [ARPC3], 139151379 [ARPC1A_B], 139139987 [ARPC2], 139139995 [ARPC2]).
- 139149960 [ACTR2] group activates 139116605 [ACTB_G1] group.
- 139140141 [CRK] activates 139119824 [DOCK1].
- 139119824 [DOCK1] activates 139117636 [RAC1] group (139117636 [RAC1], 139118324 [RAC1], 139118325 [RAC1], 139119167 [RAC1], 139151196 [RAC1]).
- 139133904 [PTK2] activates 139148393 [BCAR1].
- 139148393 [BCAR1] phosphorylates 139144999 [PXN].
- 139147156 [ELMO1] activates 139119824 [DOCK1].
- 139134553 [RHOA]/139142735 [RHOA] activates 139116605 [ACTB_G1] group.
- 139140349 [VCL] activates 139116605 [ACTB_G1] group.

## Genes
- 139143334: catenin beta-like [K02105]
- 139119835: catenin alpha-2-like [K05691]
- 139120377: catenin alpha-2-like isoform X1 [K05691]
- 139134593: hepatocyte growth factor receptor-like isoform X1 [K05099; EC 2.7.10.1]
- 139135408: hepatocyte growth factor receptor-like isoform X1 [K05099; EC 2.7.10.1]
- 139138885: phosphatidylinositol 3-kinase regulatory subunit alpha-like isoform X1 [K02649]
- 139136552: phosphatidylinositol 4,5-bisphosphate 3-kinase catalytic subunit beta isoform-like [K00922; EC 2.7.1.153]
- 139136614: phosphatidylinositol 4,5-bisphosphate 3-kinase catalytic subunit alpha isoform-like [K00922; EC 2.7.1.153]
- 139140141: crk-like protein [K04438]
- 139119824: dedicator of cytokinesis protein 1-like isoform X1 [K13708]
- 139118663: cell division control protein 42 homolog [K04393]
- 139137166: cdc42 homolog [K04393]
- 139137167: cdc42 homolog [K04393]
- 139137168: LOW QUALITY PROTEIN: cdc42 homolog [K04393]
- 139137721: cell division control protein 42 homolog [K04393]
- 139140268: cell division control protein 42 homolog [K04393]
- 139117636: uncharacterized protein [K04392]
- 139118324: ras-related C3 botulinum toxin substrate 1-like [K04392]
- 139118325: ras-related C3 botulinum toxin substrate 1-like isoform X1 [K04392]
- 139119167: ras-related C3 botulinum toxin substrate 2-like [K04392]
- 139151196: ras-related C3 botulinum toxin substrate 1 [K04392]
- 139135851: actin nucleation-promoting factor WASL-like isoform X1 [K23612]
- 139149960: actin-related protein 2-B [K17260]
- 139144029: actin-related protein 3 [K18584]
- 139151379: actin-related protein 2/3 complex subunit 1A-B-like [K05757]
- 139139987: actin-related protein 2/3 complex subunit 2-like [K05758]
- 139139995: LOW QUALITY PROTEIN: actin-related protein 2/3 complex subunit 2-like [K05758]
- 139145114: actin-related protein 2/3 complex subunit 3-A-like [K05756]
- 139135123: actin-related protein 2/3 complex subunit 4 [K05755]
- 139152487: actin-related protein 2/3 complex subunit 5-C-like [K05754]
- 139116605: actin-1-like [K05692]
- 139150941: actin-1-like [K05692]
- 139150942: actin-1-like [K05692]
- 139150945: actin, non-muscle 6.2 [K05692]
- 139150946: actin, cytoplasmic-like [K05692]
- 139150955: actin-1-like [K05692]
- 139150958: actin-1 [K05692]
- 139150962: actin-1-like [K05692]
- 139151767: actin-1-like [K05692]
- 139151768: actin, cytoplasmic 2-like [K05692]
- 139151769: actin, cytoplasmic 3-like isoform X1 [K05692]
- 139151770: actin-2-like [K05692]
- 139151771: LOW QUALITY PROTEIN: actin, cytoplasmic 1-like [K05692]
- 139151772: actin-1-like [K05692]
- 139151773: actin-1-like [K05692]
- 139151774: actin-2-like [K05692]
- 139151776: actin-2-like isoform X1 [K05692]
- 139151778: actin-2-like [K05692]
- 139151779: actin-1-like [K05692]
- 139151781: actin-4-like [K05692]
- 139151782: actin-1-like [K05692]
- 139152217: actin, cytoplasmic A3a-like [K05692]
- 139145138: septin-2-like [K16942]
- 139151787: neuronal-specific septin-3-like isoform X1 [K16938]
- 139130963: septin-11-like isoform X1 [K16939]
- 139126135: E3 ubiquitin-protein ligase CBL-like isoform X1 [K04707; EC 2.3.2.27]
- 139121341: SHC-transforming protein 1-like isoform X1 [K06279]
- 139152558: dynamin-1-like isoform X1 [K01528; EC 3.6.5.5]
- 139115545: clathrin light chain A-like [K04644]
- 139144634: clathrin heavy chain 1 [K04646]
- 139134197: caveolin-3-like [K06278]
- 139139618: caveolin-1-like [K06278]
- 139138119: caveolin-3-like [K12959]
- 139115350: src substrate cortactin-like isoform X1 [K06106]
- 139133904: focal adhesion kinase 1-like isoform X1 [K05725; EC 2.7.10.2]
- 139148393: breast cancer anti-estrogen resistance protein 1-like isoform X1 [K05726]
- 139144999: paxillin-like [K05760]
- 139116861: integrin beta-1-like [K05719]
- 139140096: integrin beta-1-A-like isoform X1 [K05719]
- 139131638: scaffold protein ILK-like [K06272; EC 2.7.11.1]
- 139137147: mitotic spindle assembly checkpoint protein MAD2B-like [K13728]
- 139147156: engulfment and cell motility protein 1-like isoform X1 [K12366]
- 139134553: transforming protein RhoA [K04513]
- 139142735: uncharacterized protein [K04513]
- 139140349: vinculin-like isoform X1 [K05700]
- 139117040
